GMP biosynthesis in Turnix velox

Class: Purine metabolism. Proteins placed by automatic annotation (unreviewed entries).

Sub-pathway: GMP from XMP (L-Gln route)
Step 1 of 1: GMP synthase (glutamine-hydrolyzing) (EC 6.3.5.2). Genes: Gmps (TURVEL_R03899, A0A7L3LB95)
  XMP + L-glutamine + ATP + H2O = GMP + L-glutamate + AMP + diphosphate + 2 H(+) [RHEA:11680]
